Organism: Didymodactylos carnosus. Proteins placed by automatic annotation (unreviewed entries).

Member: tRNA carboxymethyluridine synthase (EC 2.3.1.311). Genes: GPM918_LOCUS26647 (A0A815AVR8)
  uridine(34) in tRNA + acetyl-CoA + S-adenosyl-L-methionine + H2O = 5-(carboxymethyl)uridine(34) in tRNA + 5'-deoxyadenosine + L-methionine + CoA + 2 H(+) [RHEA:61020]
Other members. Genes: GPM918_LOCUS985 (A0A813PUB7), GPM918_LOCUS2276 (A0A813R3C9), GPM918_LOCUS2624 (A0A813RNW0), GPM918_LOCUS5436 (A0A813V979), GPM918_LOCUS8603 (A0A813ZND5), GPM918_LOCUS16165 (A0A814KBE6), GPM918_LOCUS22033 (A0A814U727), GPM918_LOCUS35404 (A0A815QY60)

Pathway: 5-methoxycarbonylmethyl-2-thiouridine-tRNA biosynthesis (trna modification) in Didymodactylos carnosus.
